Organism: Rattus norvegicus (translated from human by orthology)

Regulation collected from pathway and interaction resources:
Csnk1e acts on [this gene product] [HINT, HPRD, Lit-BM-17, PhosphoPoint, SPIKE; PMID 11875063, 23555304, 26496610, 33961781, 35271311, 23455922, 16189514]
Bmal1 activates [this gene product] [HINT, HPRD, Lit-BM-17, SPIKE, Wang; PMID 10531061, 23555304, 28388406, 25756610, 19106159]
Clock activates [this gene product] [HINT, Wang; PMID 23555304, 28388406, 32538895]
E9PTS7 activates [this gene product] [HPRD, SIGNOR; PMID 10428031, 23418588]
Prkag2 acts on [this gene product] [SIGNOR; PMID 19833968, 21892142]
Mapk1 acts on [this gene product] [iPTMnet, phosphoELM; PMID 15298678]
Prkaa1 (5'-AMP-activated protein kinase catalytic subunit alpha-1) inhibits [this gene product] [SIGNOR, iPTMnet; PMID 21892142]
Signalling regulators without a cited paper, each activates [this gene product]: A0A8I5ZXN2, A6IH00, A6KHS0, Fastk, Map3k8, Npas2, Stk36, Stk4, Tgfbr2, Zap70 [Wang]; Cdk5, Cdk7 [PhosphoNetworks, Wang]
Bmal1 induces transcription of [this gene product] [ARACNe-GTEx, ExTRI, KEGG, NTNU.Curated, SIGNOR, TFe, TRRUST, DoRothEA confidence A; PMID 11441147, 11798163, 14581485, 16628007, 17660446, 18433872, 18728219, 19605937, 20215567, 20817722, 20852621, 22750052, 24089055]
Clock induces transcription of [this gene product] [ExTRI, KEGG, NTNU.Curated, SIGNOR, TFe, TRRUST, DoRothEA confidence A; PMID 11798163, 14581485, 17660446, 18433872, 18728219, 19605937, 20817722, 20852621, 22750052, 24089055]
Npas2 induces transcription of [this gene product] [ExTRI, KEGG, TRRUST, DoRothEA confidence A; PMID 11441147, 17660446]
Phosphorylation at Ser71 by Prkaa1 [PhosphoSite, SIGNOR; PMID 21892142, 19833968]; Prkag2 [SIGNOR; PMID 19833968, 21892142]; Prkag1 [SIGNOR; PMID 19833968, 21892142]; A6JVW1 [SIGNOR; PMID 19833968, 21892142]; Prkab1 [SIGNOR; PMID 19833968, 21892142]; A0A0G2JVK3 [SIGNOR; PMID 19833968, 21892142]; Prkaa2 [SIGNOR; PMID 19833968, 21892142]
Phosphorylation at Ser247 by Mapk1 [KEA; PMID 15298678]
Phosphorylation at Ser280 by Prkaa1 [SIGNOR; PMID 19833968]; Prkag2 [SIGNOR; PMID 19833968]; Prkag1 [SIGNOR; PMID 19833968]; A6JVW1 [SIGNOR; PMID 19833968]; Prkab1 [SIGNOR; PMID 19833968]; A0A0G2JVK3 [SIGNOR; PMID 19833968]; Prkaa2 [SIGNOR; PMID 19833968]
Binding partners, no direction known: A0A0G2K0E4 [HPRD, SPIKE; PMID 16189514, 16713569]; A0A8I6GAS1 [HPRD, SPIKE; PMID 16189514, 16713569]; A6HIY5 [HPRD, SPIKE; PMID 16189514, 16713569]; Cblb [HPRD, SPIKE; PMID 16189514]; ENSRNOG00000068861 [HPRD, SPIKE; PMID 16189514, 16713569]; Mdfi [HPRD, SPIKE; PMID 16189514, 16713569]; Per1 [HINT, HPRD, Lit-BM-17, SPIKE, Wang; PMID 10531061, 12782655, 23555304, 33961781, 25756610, 26186194, 16189514]; Per2 [HINT, HPRD, Lit-BM-17, SPIKE, Wang; PMID 10428031, 10531061, 11533252, 23555304, 25103245, 30425162, 33961781, 25756610, 27834218]; Per3 [HPRD, SPIKE; PMID 10428031, 10531061, 16189514]; Traf2 [HPRD, SPIKE; PMID 16189514, 16713569]

Target: Cry1
Identifier: Q32Q86
Protein name: Cryptochrome-1